Polypeptide chain elongation in Butyrivibrio proteoclasticus B316

Class: Protein biosynthesis. Proteins placed by automatic annotation (unreviewed entries).

Other members. Genes: efp (bpr_I2133, E0RVL7)
